Pathway: Ascorbate and aldarate metabolism - Rhodobacterales bacterium HKCCA1288
KEGG pathway rbx00053
Organism: Rhodobacterales bacterium HKCCA1288 (Prokaryotes > Bacteria > Alphaproteobacteria > unclassified Rhodobacterales)
Projected from a reference pathway through KEGG orthologs, so not all of it need apply to this organism.
Class: Metabolism > Carbohydrate metabolism

[UDP-GlcA/GalA biosynthesis, UDP-Glc => UDP-GlcA => UDP-GalA (module M00999, complete in this genome)]
(1) UDP-glucose => UDP-glucuronate. UDP-glucose + H2O + 2 NAD+ <=> UDP-glucuronate + 2 NADH + 2 H+ (R00286, EC 1.1.1.22). Catalysed by UDPglucose 6-dehydrogenase: I3V23_08455.
(2) UDP-glucuronate <=> UDP-D-galacturonate (R01385, EC 5.1.3.6). Catalysed by UDP-glucuronate 4-epimerase: I3V23_08450.

[Further reactions]
* L-Galactose => L-Galactono-1,4-lactone. L-Galactose + NAD+ <=> L-Galactono-1,4-lactone + NADH + H+ (R07675, EC 1.1.1.122). Catalysed by D-threo-aldose 1-dehydrogenase: I3V23_02045.
* D-Glucuronolactone <=> D-Glucarate. D-Glucuronolactone + NAD+ + 2 H2O <=> D-Glucarate + NADH + H+ (R02957, EC 1.2.1.3). Catalysed by aldehyde dehydrogenase (NAD+): I3V23_06945.
* 2,5-Dioxopentanoate <=> 2-Oxoglutarate. 2,5-Dioxopentanoate + NADP+ + H2O <=> 2-Oxoglutarate + NADPH + H+ (R00264, EC 1.2.1.26, 1.2.1.3). Catalysed by aldehyde dehydrogenase (NAD+): I3V23_06945; 2,5-dioxopentanoate dehydrogenase: I3V23_02445.

[Modules complete in this genome]
* UDP-GlcA/GalA biosynthesis, UDP-Glc => UDP-GlcA => UDP-GalA (M00999)
